Organism: Metamycoplasma cloacale. Proteins placed by automatic annotation (unreviewed entries).

Member: tRNA (guanine(46)-N(7))-methyltransferase (EC 2.1.1.33). Genes: trmB (DK849_00735, A0A2Z4LLG9)
  guanosine(46) in tRNA + S-adenosyl-L-methionine = N(7)-methylguanosine(46) in tRNA + S-adenosyl-L-homocysteine [RHEA:42708]

Pathway: N(7)-methylguanine-tRNA biosynthesis (trna modification) in Metamycoplasma cloacale.
